Carbohydrate-active enzymes of one genome, by CAZy family (locus or protein name [GenBank protein]).
Glycoside Hydrolases (GH) in 104 proteins; GlycosylTransferases (GT) in 43 proteins; Polysaccharide Lyases (PL) in 3 proteins; Carbohydrate Esterases (CE) in 12 proteins; Carbohydrate-Binding Modules (CBM) in 63 proteins

GH1
  P0092_02145 [WES34805.1]
GH2
  P0092_00780 [WES34546.1]
GH3
  P0092_04490 [WES35247.1]
  P0092_21510 [WES34300.1]
  P0092_01105 [WES34605.1]
  P0092_01330 (NagZ) [WES34649.1]
GH4
  P0092_21665 [WES34326.1]
  P0092_18670 [WES33769.1]
GH5
  P0092_15785 [WES33211.1]
  P0092_17060 [WES33457.1]
  P0092_10490 [WES36371.1]
  P0092_10495 [WES36372.1]
  P0092_10480 [WES36369.1]
GH5+CBM11
  P0092_03020 [WES34967.1]
GH5+CBM17+CBM28
  P0092_07245 [WES35754.1]
GH5+CBM32
  P0092_02170 [WES34810.1]
GH8
  P0092_16715 [WES33392.1]
  P0092_10450 [WES36363.1]
  P0092_05635 [WES35457.1]
GH9
  P0092_15080 [WES33076.1]
  P0092_10485 [WES36370.1]
  P0092_10560 [WES36383.1]
GH9+CBM3
  P0092_10475 [WES36368.1]
  P0092_01345 [WES34652.1]
  P0092_05245 [WES35380.1]
  P0092_10455 [WES36364.1]
  P0092_10555 [WES36382.1]
  P0092_10470 [WES36367.1]
GH9+CBM3+CBM3
  P0092_11445 [WES36618.1]
  P0092_11450 [WES36547.1]
GH10
  P0092_17070 [WES33459.1]
  P0092_00775 [WES34545.1]
  P0092_18595 [WES33754.1]
GH10+CBM6
  P0092_05135 [WES35361.1]
GH11
  P0092_10535 [WES36379.1]
GH11+CBM6+CE4
  P0092_18760 (fragment) [WES33787.1]
GH15
  P0092_01940 [WES34764.1]
GH18
  P0092_10975 [WES36460.1]
  P0092_09990 [WES36275.1]
  P0092_19620 [WES33947.1]
GH23
  P0092_13925 [WES32854.1]
  P0092_02640 [WES34896.1]
GH27
  P0092_00945 [WES34577.1]
  P0092_11265 [WES36514.1]
GH27+CBM6
  P0092_05170 [WES35367.1]
GH30
  P0092_10020 [WES36281.1]
GH30+CBM6
  P0092_05200 [WES35371.1]
  P0092_02975 [WES34959.1]
GH31
  P0092_15900 [WES33234.1]
  P0092_06420 [WES35606.1]
  P0092_00340 [WES34459.1]
  P0092_04485 (YicI) [WES35246.1]
GH36
  P0092_06415 [WES35605.1]
GH39
  P0092_03165 [WES34992.1]
  P0092_03160 [WES34991.1]
  P0092_05295 [WES35390.1]
GH42
  P0092_04505 [WES35250.1]
  P0092_06150 [WES35554.1]
GH43
  P0092_17925 [WES33627.1]
  P0092_18400 [WES33715.1]
  P0092_05275 [WES35386.1]
GH43+CBM6
  P0092_13255 [WES32726.1]
  P0092_05140 [WES36584.1]
  P0092_05160 [WES35365.1]
  P0092_02950 [WES34954.1]
GH43+CBM91
  P0092_21730 [WES34339.1]
  P0092_05290 [WES35389.1]
GH43+CBM91+CBM6
  P0092_05150 [WES35363.1]
GH43+GH43+GH43
  P0092_11285 [WES36518.1]
GH44+CBM44
  P0092_07410 [WES35786.1]
GH48
  P0092_10445 [WES36362.1]
GH51
  P0092_05095 [WES35354.1]
  P0092_05280 [WES35387.1]
GH51+CBM3
  P0092_02955 [WES34955.1]
GH62+CBM6
  P0092_05155 [WES35364.1]
GH62+CBM6+CE6
  P0092_05185 [WES35368.1]
GH67
  P0092_00715 [WES34533.1]
GH74
  P0092_16090 [WES33271.1]
GH94
  P0092_14115 [WES32890.1]
  P0092_06830 [WES35681.1]
  P0092_21525 [WES34302.1]
GH95
  P0092_04465 [WES35242.1]
GH95+CBM32
  P0092_05190 [WES35369.1]
GH113
  P0092_05580 [WES35447.1]
  P0092_03475 [WES35051.1]
GH115
  P0092_10025 [WES36282.1]
GH120
  P0092_10970 [WES36459.1]
GH133
  P0092_15505 [WES33160.1]
GH141+CBM6
  P0092_17860 [WES33614.1]
GH141+CBM9
  P0092_10775 [WES36420.1]
GH146
  P0092_07485 [WES35799.1]
GH146+CBM6
  P0092_02515 [WES34873.1]
GH170
  P0092_18665 [WES33768.1]
GT1
  P0092_15730 [WES33201.1]
  P0092_15715 [WES33198.1]
  P0092_15725 [WES33200.1]
  P0092_20575 [WES34125.1]
GT2
  P0092_12510 [WES32582.1]
  P0092_15255 [WES33111.1]
  P0092_12520 [WES32584.1]
  P0092_13165 [WES32708.1]
  P0092_12535 [WES32587.1]
  P0092_17245 [WES33494.1]
  P0092_20805 [WES34169.1]
  P0092_01935 [WES34763.1]
  P0092_05690 [WES35468.1]
  P0092_19975 [WES34012.1]
  P0092_05595 [WES35450.1]
  P0092_21815 [WES34356.1]
  P0092_03725 [WES35099.1]
GT4
  P0092_12285 [WES32540.1]
  P0092_17300 [WES33505.1]
  P0092_20790 [WES34166.1]
  P0092_19570 (CsaB) [WES33937.1]
GT5
  P0092_12860 [WES32647.1]
  P0092_05835 (GlgA) [WES35495.1]
GT8
  P0092_03700 [WES35094.1]
  P0092_03735 [WES35101.1]
GT26
  P0092_19825 [WES33983.1]
GT28
  P0092_07730 [WES35847.1]
  P0092_00185 [WES34430.1]
  P0092_07715 (MurG) [WES35844.1]
GT35
  P0092_14990 (GlgP) [WES33059.1]
GT39
  P0092_04785 [WES35300.1]
GT51
  P0092_19525 [WES33928.1]
GT84+GH189+GH94
  P0092_03825 [WES35118.1]
GT119
  P0092_07670 (RodA) [WES35836.1]
  P0092_07710 (FtsW) [WES35843.1]
  P0092_19890 [WES33996.1]
  P0092_04325 [WES35214.1]
GT121
  P0092_19885 [WES33995.1]
GTnc
  P0092_19870 [WES33992.1]
  P0092_21770 [WES34347.1]
  P0092_21775 [WES34348.1]
  P0092_21765 [WES34346.1]
  P0092_21800 [WES34353.1]
PL10
  P0092_05220 (PelA) [WES35375.1]
PL11
  P0092_07130 [WES35732.1]
  P0092_05230 [WES35377.1]
CE2
  P0092_14415 [WES32949.1]
CE3
  P0092_05065 [WES35348.1]
CE4
  P0092_15290 [WES33118.1]
  P0092_08520 [WES35993.1]
  P0092_09590 (PdaA) [WES36197.1]
  P0092_01705 [WES34720.1]
CE7
  P0092_01130 [WES34610.1]
CE8
  P0092_05225 [WES35376.1]
CE9
  P0092_18490 (NagA) [WES33733.1]
CE20
  P0092_05420 [WES35415.1]
CBM2
  P0092_05075 [WES35350.1]
CBM3
  P0092_12590 (fragment) [WES32597.1]
  P0092_12595 (fragment) [WES32598.1]
  P0092_01270 [WES34638.1]
  P0092_10440 [WES36361.1]
CBM4
  P0092_11440 [WES36546.1]
CBM4+GH9
  P0092_03465 [WES35049.1]
  P0092_10460 [WES36365.1]
CBM6
  P0092_03480 [WES35052.1]
  P0092_18765 [WES33788.1]
CBM13
  P0092_03485 [WES35053.1]
CBM22+CBM22+CBM22+GH10+CBM9
  P0092_15685 [WES33192.1]
CBM22+CBM22+GH10+CBM9
  P0092_15690 [WES33193.1]
CBM30+GH9
  P0092_11755 [WES32441.1]
CBM32
  P0092_04250 [WES35199.1]
  P0092_10950 [WES36455.1]
CBM35+GH26
  P0092_10980 [WES36461.1]
  P0092_10550 [WES36610.1]
CBM48+GH13
  P0092_00300 (GlgB) [WES34451.1]
CBM50
  P0092_05855 [WES35499.1]
  P0092_20340 [WES34079.1]
  P0092_00120 [WES34417.1]
CBM50+CBM50
  P0092_17415 [WES33527.1]
CBM50+CBM50+GH18
  P0092_16935 [WES33433.1]
CBM51+CBM62+CBM62
  P0092_03140 [WES34987.1]
CBM54
  P0092_01570 [WES34694.1]
CBMnc
  P0092_14445 [WES32955.1]

Name of this entry: Ruminiclostridium papyrosolvens DSM 2782.